Amino acid catabolism

Organism: Solanum tuberosum
Source: Plant Reactome R-STU-5655124; GO: amino acid catabolic process (GO:0009063)

Inferred computationally, by protein orthology, from the curated rice pathway; names of forms and residue numbers follow that pathway's proteins.

Part of: Amino acid metabolism
Child pathways:
- Asparagine degradation I
- Glutamate degradation
- Lysine degradation II
- Phenylalanine degradation III
- Threonine degradation
- tyrosine degradation I
- Proline degradation
- Valine degradation
- Cysteine degradation

Genes (sub-pathways included) (60): 2MBCD, ADH1, LOC102577476, LOC102577840, LOC102578536, LOC102578660, LOC102578904, LOC102578941, LOC102579798, LOC102580777, LOC102581388, LOC102582048, LOC102582116, LOC102584109, LOC102584172, LOC102584425, LOC102586162, LOC102586950, LOC102587414, LOC102588446, LOC102588616, LOC102588726, LOC102590152, LOC102591315, LOC102591883, LOC102593841, LOC102594104, LOC102594516, LOC102595018, LOC102596238, LOC102597786, LOC102597871, LOC102597977, LOC102598345, LOC102598851, LOC102599962, LOC102600060, LOC102600700, LOC102600793, LOC102601259, LOC102601702, LOC102601763, LOC102602757, LOC102602931, LOC102603093, LOC102603826, LOC102604167, LOC102604382, LOC102605322, LOC102606407, PGSC0003DMG400002037, PGSC0003DMG400004998, PGSC0003DMG400007053, PGSC0003DMG400020212, PGSC0003DMG400022764, PGSC0003DMG400024281, PGSC0003DMG400026819, PGSC0003DMG400030369, PGSC0003DMG400038451, PGSC0003DMG401015935